EMBL GEMs Atopostipes suicloacalis DSM 15692: Amino Acid Metabolism
Organism: Atopostipes suicloacalis DSM 15692
3 reactions and 4 genes.
The model file names no subsystems; reactions are grouped by the subsystem or pathway that their identifiers have in BiGG, VMH, KEGG or MetaCyc, so a group may be only a fragment of its pathway.

- L-Alanine + H2O + NAD+ -> H+ + NADH + Ammonium + Pyruvate in the cytosol. L-alanine dehydrogenase (EC 1.4.1.1), encoded by WP_073294883.1 or WP_073295281.1.
- N2-Acetyl-L-ornithine + L-Glutamate <-> N-Acetyl-L-glutamate + Ornithine in the cytosol. Ornithine transacetylase (EC 2.3.1.35), encoded by WP_073298275.1.
- ATP + CoA + 4-Hydroxyphenylacetate -> AMP + Diphosphate + 4 Hydroxyphenylacetyl CoA C29H42N7O18P3S in the cytosol. Phenylacetate-CoA ligase (hydroxyphenylacetate) (EC 6.2.1.-), encoded by WP_073295097.1.

Genes: WP_073294883.1, WP_073295281.1, WP_073298275.1, WP_073295097.1